Organism: Zea mays
Source: MapMan bin assignment (MapMan store resource 537)

Genes assigned to this bin (2):
- LOC100273088 (Protein BTR1)
- LOC542422 (RNA-binding protein Nova-2)

MapMan bin: External stimuli response > virus > virus infection > resistance factor (BTR1)
Identifier: 26.11.3.2
Parent bin: External stimuli response > virus > virus infection
